Caprolactam degradation - Beijerinckia indica
KEGG pathway bid00930
Organism: Beijerinckia indica (Prokaryotes > Bacteria > Alphaproteobacteria > Beijerinckia)
Derived from the reference map by orthology, which does not show that the pathway is active here.
Class: Metabolism > Xenobiotics biodegradation and metabolism

Reactions:
- epsilon-Caprolactone => 6-Hydroxyhexanoic acid. epsilon-Caprolactone + H2O <=> 6-Hydroxyhexanoic acid (R03751, EC 3.1.1.17). Catalysed by gluconolactonase: Bind_3069.
- Cyclohexyl isocyanide => N-Cyclohexylformamide. N-Cyclohexylformamide <=> Cyclohexyl isocyanide + H2O (R05771, EC 4.2.1.103). Catalysed by cyclohexyl-isocyanide hydratase: Bind_1474.
